PpGpp biosynthesis in Planosporangium mesophilum

Class: Purine metabolism. Proteins placed by automatic annotation (unreviewed entries).

Sub-pathway: ppGpp from GTP
Step 1 of 2: GTP diphosphokinase (EC 2.7.6.5). Genes: relA (Pme01_39330, A0A8J3X1Z4)
  GTP + ATP = guanosine 3'-diphosphate 5'-triphosphate + AMP [RHEA:22088]
